L-phenylalanine biosynthesis in Comamonas thiooxydans

Class: Amino-acid biosynthesis. Proteins placed by automatic annotation (unreviewed entries).

Sub-pathway: phenylpyruvate from prephenate
Step 1 of 1: prephenate dehydratase (EC 4.2.1.51); chorismate mutase (EC 5.4.99.5). Genes: P608_16170 (A0A096DY35)
  prephenate + H(+) = 3-phenylpyruvate + CO2 + H2O [RHEA:21648]
  chorismate = prephenate [RHEA:13897]
